Pentose phosphate pathway in Aspergillus sergii

Class: Carbohydrate degradation. Proteins placed by automatic annotation (unreviewed entries).

Sub-pathway: D-ribose 5-phosphate from D-ribulose 5-phosphate (non-oxidative stage)
Step 1 of 1: ribose-5-phosphate isomerase (EC 5.3.1.6). Genes: BDV39DRAFT_2273 (A0A5N6XL02)
  aldehydo-D-ribose 5-phosphate = D-ribulose 5-phosphate [RHEA:14657]

Sub-pathway: D-glyceraldehyde 3-phosphate and beta-D-fructose 6-phosphate from D-ribose 5-phosphate and D-xylulose 5-phosphate (non-oxidative stage)
Step 2 of 3: transaldolase (EC 2.2.1.2). Genes: BDV39DRAFT_183847 (A0A5N6WQB4), BDV39DRAFT_202795 (A0A5N6X9D5)
  D-sedoheptulose 7-phosphate + D-glyceraldehyde 3-phosphate = D-erythrose 4-phosphate + beta-D-fructose 6-phosphate [RHEA:17053]

Sub-pathway: D-ribulose 5-phosphate from D-glucose 6-phosphate (oxidative stage)
Step 1 of 3: glucose-6-phosphate dehydrogenase (NADP(+)) (EC 1.1.1.49); glucose-6-phosphate dehydrogenase [NAD(P)(+)] (EC 1.1.1.363). Genes: BDV39DRAFT_185193 (A0A5N6WLP3)
  D-glucose 6-phosphate + NADP(+) = 6-phospho-D-glucono-1,5-lactone + NADPH + H(+) [RHEA:15841]
Step 3 of 3: phosphogluconate dehydrogenase (NADP(+)-dependent, decarboxylating) (EC 1.1.1.44). Genes: BDV39DRAFT_173506 (A0A5N6X8V6)
  6-phospho-D-gluconate + NADP(+) = D-ribulose 5-phosphate + CO2 + NADPH [RHEA:10116]

Sub-pathway: D-xylulose 5-phosphate from D-ribulose 5-phosphate (non-oxidative stage)
Step 1 of 1: ribulose-phosphate 3-epimerase (EC 5.1.3.1). Genes: BDV39DRAFT_49411 (A0A5N6XKK8)
  D-ribulose 5-phosphate = D-xylulose 5-phosphate [RHEA:13677]

Not placed at a step:
Member: S-methyl-5'-thioadenosine phosphorylase (EC 2.4.2.28). Genes: BDV39DRAFT_188713 (A0A5N6XKD0)
  S-methyl-5'-thioadenosine + phosphate = 5-(methylsulfanyl)-alpha-D-ribose 1-phosphate + adenine [RHEA:11852]
